Energy Metabolism in Palleronia marisminoris CECT 7066
Subsystem of EMBL GEMs Palleronia marisminoris CECT 7066, a genome-scale metabolic model of Palleronia marisminoris CECT 7066. It holds 3 reactions and 2 genes.
The model file names no subsystems; reactions are grouped by the subsystem or pathway that their identifiers have in BiGG, VMH, KEGG or MetaCyc, so a group may be only a fragment of its pathway.

1. Quinon:iron(III) oxidoreductase
   2 Fe3+ [extracellular space] + Ubiquinol [cytosol] -> 2 Fe2+ [extracellular space] + 2 H+ [extracellular space] + Ubiquinone [cytosol]

2. NADH dehydrogenase
   3 H+ [cytosol] + NADH [cytosol] + Ubiquinone [cytosol] -> NAD+ [cytosol] + 2 H+ [extracellular space] + Ubiquinol [cytosol]
   Genes: WP_085853573.1

3. Succinate dehydrogenase cytochrome b
   FADH2 + Ubiquinone -> FAD + Ubiquinol  (cytosol)
   Genes: WP_085852744.1